Clusters of the STRING functional association network
Organism: Strongylocentrotus purpuratus

Mixed, incl. Termination of O-glycan biosynthesis, and MSL complex: SP63_STRPU, W4XDL2_STRPU, W4XGQ8_STRPU, W4XHB4_STRPU, W4XHH9_STRPU, W4XJJ4_STRPU, W4XK30_STRPU, W4XKR1_STRPU, W4XNW4_STRPU, W4XPS0_STRPU, Hes, W4XW19_STRPU, W4Y0E4_STRPU, W4Y120_STRPU, W4Y187_STRPU, W4Y6N1_STRPU, W4YB08_STRPU, W4YC27_STRPU, W4YIV6_STRPU, W4YMZ5_STRPU, W4YTA4_STRPU, W4YWN9_STRPU, W4Z1D0_STRPU, W4Z462_STRPU, W4Z490_STRPU, W4ZA85_STRPU, W4ZEK8_STRPU, W4ZK18_STRPU, W4ZKK1_STRPU
Mixed, incl. MSL complex, and SEA domain: W4XHH9_STRPU, W4XK30_STRPU, W4XKR1_STRPU, W4XNW4_STRPU, W4XPS0_STRPU, W4XW19_STRPU, W4Y0E4_STRPU, W4Y6N1_STRPU, W4YB08_STRPU, W4YMZ5_STRPU, W4YTA4_STRPU, W4YWN9_STRPU, W4Z490_STRPU, W4ZEK8_STRPU, W4ZKK1_STRPU
Mixed, incl. MSL complex, and SEA domain: W4XK30_STRPU, W4XKR1_STRPU, W4XNW4_STRPU, W4Y6N1_STRPU, W4YB08_STRPU, W4YMZ5_STRPU, W4YTA4_STRPU, W4YWN9_STRPU, W4ZEK8_STRPU, W4ZKK1_STRPU
MSL complex, and Zinc finger, C2HC type: W4XKR1_STRPU, W4XNW4_STRPU, W4YMZ5_STRPU, W4YTA4_STRPU, W4ZKK1_STRPU
Nucleotide-excision repair, and ATP-dependent chromatin remodeler activity: W4XD50_STRPU, W4XEM2_STRPU, W4XJ12_STRPU, W4XJV9_STRPU, W4XLN8_STRPU, W4XMV4_STRPU, W4XNZ1_STRPU, W4XTT8_STRPU, W4XWH3_STRPU, W4XWZ2_STRPU, W4XZ45_STRPU, W4XZN4_STRPU, W4XZN5_STRPU, W4Y5J0_STRPU, W4Y8G8_STRPU, W4Y8P0_STRPU, W4YAU3_STRPU, W4YBS0_STRPU, W4YE35_STRPU, W4YH51_STRPU, W4YI31_STRPU, W4YLA5_STRPU, W4YP45_STRPU, W4YQB9_STRPU, W4YQI5_STRPU, W4YQI6_STRPU, W4YR21_STRPU, W4YRA2_STRPU, W4YUG3_STRPU, W4YUJ0_STRPU, W4YUN4_STRPU, W4YVR5_STRPU, W4YXU3_STRPU, W4YY49_STRPU, W4Z1X0_STRPU, W4Z581_STRPU, W4Z9J3_STRPU, W4Z9S0_STRPU, W4ZCE6_STRPU, W4ZCH4_STRPU, W4ZET1_STRPU, W4ZEX6_STRPU, W4ZJM3_STRPU, W4ZKD9_STRPU, W4ZKQ3_STRPU, W4ZL48_STRPU
Termination of O-glycan biosynthesis, and Signaling by NOTCH4: W4XGQ8_STRPU, W4XHB4_STRPU, Hes, W4Y120_STRPU, W4Y187_STRPU, W4YC27_STRPU, W4YIV6_STRPU, W4Z462_STRPU, W4ZA85_STRPU, W4ZK18_STRPU
Mixed, incl. Transcription-coupled nucleotide-excision repair, and Nucleotide-excision repair factor 1 complex: W4XD50_STRPU, W4XEM2_STRPU, W4XJ12_STRPU, W4XWH3_STRPU, W4XWZ2_STRPU, W4XZ45_STRPU, W4XZN4_STRPU, W4Y5J0_STRPU, W4Y8P0_STRPU, W4YAU3_STRPU, W4YE35_STRPU, W4YI31_STRPU, W4YP45_STRPU, W4YQB9_STRPU, W4YQI5_STRPU, W4YQI6_STRPU, W4YR21_STRPU, W4YUN4_STRPU, W4YVR5_STRPU, W4Z1X0_STRPU, W4Z9S0_STRPU, W4ZCH4_STRPU, W4ZET1_STRPU, W4ZKD9_STRPU, W4ZKQ3_STRPU
Mixed, incl. Signaling by NOTCH4, and Endothelial cell proliferation: W4XHB4_STRPU, W4Y187_STRPU, W4YC27_STRPU, W4YIV6_STRPU, W4ZK18_STRPU
Mixed, incl. Amyloid-beta formation, and Positive regulation of amyloid-beta formation: W4X9N7_STRPU, W4XHJ6_STRPU, W4XL49_STRPU, W4XMJ0_STRPU, W4XU10_STRPU, W4Y130_STRPU, W4YEF0_STRPU, W4YKQ6_STRPU, W4YSC6_STRPU, W4YT93_STRPU, W4Z169_STRPU, W4Z241_STRPU, W4Z9G9_STRPU
Mixed, incl. Transcription-coupled nucleotide-excision repair, and Nucleotide-excision repair factor 1 complex: W4XD50_STRPU, W4XEM2_STRPU, W4XJ12_STRPU, W4XWZ2_STRPU, W4XZ45_STRPU, W4XZN4_STRPU, W4Y5J0_STRPU, W4Y8P0_STRPU, W4YE35_STRPU, W4YP45_STRPU, W4YQB9_STRPU, W4YQI5_STRPU, W4YR21_STRPU, W4YUN4_STRPU, W4Z1X0_STRPU, W4Z9S0_STRPU, W4ZCH4_STRPU, W4ZKD9_STRPU, W4ZKQ3_STRPU
Amyloid-beta formation: W4XU10_STRPU, W4YT93_STRPU, W4Z169_STRPU, W4Z241_STRPU, W4Z9G9_STRPU
Nucleotide-excision repair, DNA incision, and Helix-hairpin-helix class 2 (Pol1 family) motifs: W4XD50_STRPU, W4XEM2_STRPU, W4XZN4_STRPU, W4Y8P0_STRPU, W4YE35_STRPU, W4YP45_STRPU, W4YQB9_STRPU, W4YR21_STRPU, W4ZCH4_STRPU, W4ZKD9_STRPU, W4ZKQ3_STRPU
Mixed, incl. Phosphotyrosine interaction domain (PTB/PID), and PhoX homologous domain, present in p47phox and p40phox.: W4X9W3_STRPU, W4XF54_STRPU, W4XTD2_STRPU, W4XTP3_STRPU, W4XV53_STRPU, W4XVE2_STRPU, W4XW54_STRPU, W4XXF9_STRPU, W4Y6B3_STRPU, W4YD70_STRPU, W4YGF1_STRPU, W4YI48_STRPU, W4YNI0_STRPU, W4YPR3_STRPU, W4YQI2_STRPU, W4YR49_STRPU, W4YTE4_STRPU, W4YVQ9_STRPU, W4YY61_STRPU, W4YY71_STRPU, W4YYP3_STRPU, W4Z0F0_STRPU, W4Z283_STRPU, W4Z2L6_STRPU, W4Z417_STRPU, W4Z8Y6_STRPU, W4ZCY8_STRPU, W4ZE81_STRPU, W4ZF50_STRPU, W4ZIS2_STRPU
Mixed, incl. Phosphotyrosine interaction domain (PTB/PID), and PhoX homologous domain, present in p47phox and p40phox.: W4XF54_STRPU, W4XTD2_STRPU, W4XTP3_STRPU, W4XV53_STRPU, W4XVE2_STRPU, W4XXF9_STRPU, W4Y6B3_STRPU, W4YD70_STRPU, W4YGF1_STRPU, W4YI48_STRPU, W4YNI0_STRPU, W4YPR3_STRPU, W4YQI2_STRPU, W4YR49_STRPU, W4YTE4_STRPU, W4YVQ9_STRPU, W4YY61_STRPU, W4YY71_STRPU, W4Z0F0_STRPU, W4Z283_STRPU, W4Z2L6_STRPU, W4Z8Y6_STRPU, W4ZCY8_STRPU, W4ZE81_STRPU, W4ZIS2_STRPU
Mixed, incl. Regulation of neuromuscular synaptic transmission, and PhoX homologous domain, present in p47phox and p40phox.: W4XF54_STRPU, W4XTD2_STRPU, W4XTP3_STRPU, W4XV53_STRPU, W4XXF9_STRPU, W4Y6B3_STRPU, W4YD70_STRPU, W4YI48_STRPU, W4YNI0_STRPU, W4YPR3_STRPU, W4YR49_STRPU, W4YTE4_STRPU, W4YY61_STRPU, W4YY71_STRPU, W4Z0F0_STRPU, W4Z283_STRPU, W4Z8Y6_STRPU, W4ZCY8_STRPU, W4ZE81_STRPU
Mixed, incl. Regulation of neuromuscular synaptic transmission, and Neuralized: W4XF54_STRPU, W4XTD2_STRPU, W4XTP3_STRPU, W4XV53_STRPU, W4Y6B3_STRPU, W4YD70_STRPU, W4YNI0_STRPU, W4YPR3_STRPU, W4YTE4_STRPU, W4YY61_STRPU, W4Z283_STRPU, W4Z8Y6_STRPU, W4ZCY8_STRPU, W4ZE81_STRPU
Mixed, incl. Regulation of neuromuscular synaptic transmission, and Collagen receptor activity: W4XTP3_STRPU, W4YNI0_STRPU, W4YPR3_STRPU, W4YTE4_STRPU, W4Z283_STRPU, W4Z8Y6_STRPU, W4ZCY8_STRPU
Nucleotide-excision repair factor 1 complex, and Positive regulation of mitotic recombination: W4XD50_STRPU, W4XEM2_STRPU, W4Y8P0_STRPU, W4YE35_STRPU, W4YQB9_STRPU
Acetylcholine regulates insulin secretion, and PhoX homologous domain, present in p47phox and p40phox.: W4XXF9_STRPU, W4YI48_STRPU, W4YR49_STRPU, W4YY71_STRPU, W4Z0F0_STRPU
Phosphotyrosine interaction domain (PTB/PID), and R3H domain: W4XVE2_STRPU, W4YGF1_STRPU, W4YQI2_STRPU, W4YVQ9_STRPU, W4Z2L6_STRPU, W4ZIS2_STRPU
Mixed, incl. Cell-matrix adhesion, and S-phase genomic integrity recombination mediator, N-terminal: W4X9K9_STRPU, W4X9N4_STRPU, W4XA22_STRPU, W4XB37_STRPU, W4XC66_STRPU, W4XHW4_STRPU, W4XK27_STRPU, W4XXN9_STRPU, W4Y5H1_STRPU, W4Y8N1_STRPU, W4YIJ1_STRPU, W4YM62_STRPU, W4YMF7_STRPU, W4YSA0_STRPU, W4YUY3_STRPU, W4Z341_STRPU, W4Z5J1_STRPU, W4Z729_STRPU, W4ZHF3_STRPU, W4ZJ56_STRPU
S-phase genomic integrity recombination mediator, N-terminal, and Cell-matrix adhesion: W4X9N4_STRPU, W4XB37_STRPU, W4XC66_STRPU, W4XHW4_STRPU, W4XK27_STRPU, W4Y5H1_STRPU, W4Y8N1_STRPU, W4YIJ1_STRPU, W4YM62_STRPU, W4YSA0_STRPU, W4YUY3_STRPU, W4Z341_STRPU, W4Z5J1_STRPU, W4Z729_STRPU, W4ZJ56_STRPU
Mixed, incl. S-phase genomic integrity recombination mediator, N-terminal, and Neuronal action potential: W4X9N4_STRPU, W4XC66_STRPU, W4XHW4_STRPU, W4Y8N1_STRPU, W4YIJ1_STRPU, W4YSA0_STRPU, W4YUY3_STRPU, W4Z341_STRPU, W4Z5J1_STRPU, W4ZJ56_STRPU
S-phase genomic integrity recombination mediator, N-terminal, and Neuronal action potential: W4X9N4_STRPU, W4YIJ1_STRPU, W4YSA0_STRPU, W4Z341_STRPU, W4ZJ56_STRPU
Thrombospondin type 3 repeat: W4Y223_STRPU, W4Y5A3_STRPU, W4YBI2_STRPU, W4YBU4_STRPU, W4YNJ3_STRPU
Laminin G domain, and Domain first found in C1r, C1s, uEGF, and bone morphogenetic protein.: W4Y5R8_STRPU, W4Y6L3_STRPU, W4Z1P8_STRPU, W4Z4G4_STRPU, W4Z4U4_STRPU
Mixed, incl. Calcium-activated chloride channel N terminal, and Uncharacterized conserved protein (DUF2181): W4XHK1_STRPU, W4XHK2_STRPU, W4XHS7_STRPU, W4XJT7_STRPU, W4XKV5_STRPU, W4XMU4_STRPU, W4XN71_STRPU, W4XT97_STRPU, W4XUH6_STRPU, W4XVB8_STRPU, W4XVL3_STRPU, W4XVL4_STRPU, W4XVL9_STRPU, W4XWA5_STRPU, W4XWB7_STRPU, W4Y2Q8_STRPU, W4Y317_STRPU, W4Y405_STRPU, W4Y675_STRPU, W4YA28_STRPU, W4YB22_STRPU, W4YCZ8_STRPU, W4YDD2_STRPU, W4YEH0_STRPU, W4YJ42_STRPU, W4YJ43_STRPU, W4YJA8_STRPU, W4YPK7_STRPU, W4YQ81_STRPU, W4YRY5_STRPU, W4YSJ3_STRPU, W4YUT3_STRPU, W4YV70_STRPU, W4YWV2_STRPU, W4YX69_STRPU, W4YXZ0_STRPU, W4YXZ1_STRPU, W4YZ03_STRPU, W4Z3A5_STRPU, W4Z3P4_STRPU, W4Z8K6_STRPU, W4Z9J9_STRPU, W4Z9K0_STRPU, W4ZBH1_STRPU, W4ZCR3_STRPU, W4ZDA6_STRPU, W4ZKJ8_STRPU, W4ZL54_STRPU, W4ZL55_STRPU
Calcium-activated chloride channel N terminal, and Protein of unknown function (DUF1143): W4XHK1_STRPU, W4XHK2_STRPU, W4XHS7_STRPU, W4XJT7_STRPU, W4XMU4_STRPU, W4XN71_STRPU, W4XUH6_STRPU, W4XVB8_STRPU, W4XVL3_STRPU, W4XWA5_STRPU, W4XWB7_STRPU, W4Y2Q8_STRPU, W4Y317_STRPU, W4Y405_STRPU, W4Y675_STRPU, W4YA28_STRPU, W4YB22_STRPU, W4YCZ8_STRPU, W4YDD2_STRPU, W4YJ42_STRPU, W4YJ43_STRPU, W4YJA8_STRPU, W4YPK7_STRPU, W4YQ81_STRPU, W4YRY5_STRPU, W4YV70_STRPU, W4YX69_STRPU, W4YXZ0_STRPU, W4YXZ1_STRPU, W4Z3P4_STRPU, W4Z9J9_STRPU, W4Z9K0_STRPU, W4ZBH1_STRPU, W4ZCR3_STRPU, W4ZDA6_STRPU, W4ZKJ8_STRPU, W4ZL54_STRPU, W4ZL55_STRPU
Calcium-activated chloride channel N terminal, and Protein of unknown function (DUF1143): W4XHK1_STRPU, W4XHK2_STRPU, W4XHS7_STRPU, W4XJT7_STRPU, W4XMU4_STRPU, W4XN71_STRPU, W4XUH6_STRPU, W4XVB8_STRPU, W4XVL3_STRPU, W4XWA5_STRPU, W4XWB7_STRPU, W4Y2Q8_STRPU, W4Y317_STRPU, W4Y405_STRPU, W4Y675_STRPU, W4YA28_STRPU, W4YB22_STRPU, W4YCZ8_STRPU, W4YDD2_STRPU, W4YJ43_STRPU, W4YJA8_STRPU, W4YQ81_STRPU, W4YRY5_STRPU, W4YV70_STRPU, W4YX69_STRPU, W4YXZ0_STRPU, W4Z3P4_STRPU, W4Z9J9_STRPU, W4Z9K0_STRPU, W4ZBH1_STRPU, W4ZKJ8_STRPU, W4ZL54_STRPU, W4ZL55_STRPU
Calcium-activated chloride channel N terminal, and Von Willebrand factor (vWF) type A domain: W4XHK1_STRPU, W4XHS7_STRPU, W4XJT7_STRPU, W4XUH6_STRPU, W4XVB8_STRPU, W4XVL3_STRPU, W4XWA5_STRPU, W4XWB7_STRPU, W4Y317_STRPU, W4Y675_STRPU, W4YB22_STRPU, W4YJ43_STRPU, W4YQ81_STRPU, W4YV70_STRPU, W4YXZ0_STRPU, W4Z3P4_STRPU, W4Z9J9_STRPU, W4Z9K0_STRPU, W4ZBH1_STRPU, W4ZKJ8_STRPU, W4ZL54_STRPU, W4ZL55_STRPU
Mixed, incl. Von Willebrand factor type A domain, and Calcium-activated chloride channel N terminal: W4XHS7_STRPU, W4XUH6_STRPU, W4XVB8_STRPU, W4XVL3_STRPU, W4Y317_STRPU, W4Y675_STRPU, W4YB22_STRPU, W4YQ81_STRPU, W4ZBH1_STRPU, W4ZKJ8_STRPU, W4ZL55_STRPU
Mixed, incl. Von Willebrand factor type A domain, and Calcium-activated chloride channel N terminal: W4XHS7_STRPU, W4XUH6_STRPU, W4Y317_STRPU, W4Y675_STRPU, W4YQ81_STRPU, W4ZL55_STRPU
Calcium-activated chloride channel N terminal, and Intracellular chloride channel activity: W4XVB8_STRPU, W4XVL3_STRPU, W4YB22_STRPU, W4ZBH1_STRPU, W4ZKJ8_STRPU
Double-strand break repair via classical nonhomologous end joining: W4XJ12_STRPU, W4XZ45_STRPU, W4YUN4_STRPU, W4Z1X0_STRPU, W4Z9S0_STRPU
Calcium-activated chloride channel N terminal, and Von Willebrand factor (vWF) type A domain: W4XJT7_STRPU, W4XWA5_STRPU, W4YV70_STRPU, W4Z3P4_STRPU, W4Z9K0_STRPU
Calcium-activated chloride channel N terminal: W4XHK2_STRPU, W4XMU4_STRPU, W4XN71_STRPU, W4YCZ8_STRPU, W4YDD2_STRPU, W4YJA8_STRPU, W4YRY5_STRPU
Uncharacterized conserved protein (DUF2181), and Negative regulation of transforming growth factor beta receptor signaling pathway: W4XKV5_STRPU, W4XT97_STRPU, W4XVL9_STRPU, W4YZ03_STRPU, W4Z8K6_STRPU
Mixed, incl. Zona pellucida (ZP) domain, and Positive regulation of NIK/NF-kappaB signaling: W4XCI1_STRPU, W4XF69_STRPU, W4XFF6_STRPU, W4XFZ3_STRPU, W4XJH4_STRPU, W4XJI9_STRPU, W4XKW3_STRPU, W4XN83_STRPU, W4XPK8_STRPU, W4XQY8_STRPU, W4XRE8_STRPU, W4XWQ4_STRPU, W4XYZ6_STRPU, W4Y1M6_STRPU, W4Y4C0_STRPU, W4Y9G2_STRPU, W4YJK6_STRPU, W4YK00_STRPU, W4YKI8_STRPU, W4YME4_STRPU, W4YNB0_STRPU, W4YUI3_STRPU, W4YX62_STRPU, W4YYA2_STRPU, W4Z628_STRPU, W4Z6Q9_STRPU, W4Z7B4_STRPU, W4Z7V0_STRPU, W4Z929_STRPU, W4ZA40_STRPU, W4ZCA5_STRPU, W4ZFV1_STRPU, W4ZFV2_STRPU, W4ZJB2_STRPU
Zona pellucida (ZP) domain, and Establishment of planar polarity of embryonic epithelium: W4XF69_STRPU, W4XFF6_STRPU, W4XFZ3_STRPU, W4XJH4_STRPU, W4XKW3_STRPU, W4XPK8_STRPU, W4XRE8_STRPU, W4XWQ4_STRPU, W4XYZ6_STRPU, W4Y1M6_STRPU, W4Y4C0_STRPU, W4YK00_STRPU, W4YKI8_STRPU, W4YNB0_STRPU, W4YYA2_STRPU, W4Z628_STRPU, W4Z6Q9_STRPU, W4Z7V0_STRPU, W4ZCA5_STRPU, W4ZFV1_STRPU, W4ZFV2_STRPU, W4ZJB2_STRPU
Zona pellucida (ZP) domain, and Establishment of planar polarity of embryonic epithelium: W4XF69_STRPU, W4XFF6_STRPU, W4XFZ3_STRPU, W4XJH4_STRPU, W4XKW3_STRPU, W4XRE8_STRPU, W4XWQ4_STRPU, W4XYZ6_STRPU, W4Y1M6_STRPU, W4YKI8_STRPU, W4YNB0_STRPU, W4YYA2_STRPU, W4Z7V0_STRPU, W4ZCA5_STRPU, W4ZFV1_STRPU, W4ZFV2_STRPU, W4ZJB2_STRPU
